DUMP biosynthesis in Marivita hallyeonensis

Class: Pyrimidine metabolism. Proteins placed by automatic annotation (unreviewed entries).

Sub-pathway: dUMP from dCTP (dUTP route)
Step 2 of 2: dUTP diphosphatase (EC 3.6.1.23). Genes: dut (SAMN05443551_0370, A0A1M5M2L6)
  dUTP + H2O = dUMP + diphosphate + H(+) [RHEA:10248]
